23S rRNA modification in Lichenihabitans psoromatis PAMC 29148

Genome GCF_004323635.1 (Alphaproteobacteria); 5 of 12 orthologous groups present.

- RlmE, 23S rRNA U2552 (ribose-2'-O)-methylase RlmE/FtsJ (COG0293; EC 2.1.1.166): EY713_RS18420 (WP_131117801.1, 253 aa)
  uridine(2552) in 23S rRNA + S-adenosyl-L-methionine = 2'-O-methyluridine(2552) in 23S rRNA + S-adenosyl-L-homocysteine + H(+)
- RlmH, 23S rRNA pseudoU1915 N3-methylase RlmH (COG1576; EC 2.1.1.177): EY713_RS19790 (WP_131118439.1, 160 aa)
  pseudouridine(1915) in 23S rRNA + S-adenosyl-L-methionine = N(3)-methylpseudouridine(1915) in 23S rRNA + S-adenosyl-L-homocysteine + H(+)
- RlmJ, 23S rRNA A2030 N6-methylase RlmJ (COG2961; EC 2.1.1.266): EY713_RS12655 (WP_131115352.1, 283 aa)
  adenosine(2030) in 23S rRNA + S-adenosyl-L-methionine = N(6)-methyladenosine(2030) in 23S rRNA + S-adenosyl-L-homocysteine + H(+)
- RlmN, 23S rRNA A2503 and tRNA A37 adenine C2-methylase RlmN (COG0820; EC 2.1.1.192): EY713_RS06120 (WP_245504265.1, 388 aa)
  (1) adenosine(2503) in 23S rRNA + 2 reduced [2Fe-2S]-[ferredoxin] + 2 S-adenosyl-L-methionine = 2-methyladenosine(2503) in 23S rRNA + 5'-deoxyadenosine + L-methionine + 2 oxidized [2Fe-2S]-[ferredoxin] + S-adenosyl-L-homocysteine. (2) adenosine(37) in tRNA + 2 reduced [2Fe-2S]-[ferredoxin] + 2 S-adenosyl-L-methionine = 2-methyladenosine(37) in tRNA + 5'-deoxyadenosine + L-methionine + 2 oxidized [2Fe-2S]-[ferredoxin] + S-adenosyl-L-homocysteine
- RluA, 23S rRNA- or tRNA-specific pseudouridine synthase RluA (COG0564; EC 5.4.99.28;EC 5.4.99.29): EY713_RS00875 (WP_131113136.1, 370 aa), EY713_RS04555 (WP_131113763.1, 236 aa), EY713_RS15065 (WP_131116164.1, 355 aa)
  uridine(32) in tRNA = pseudouridine(32) in tRNA; uridine(746) in 23S rRNA = pseudouridine(746) in 23S rRNA
Not found in this genome: RlmF (COG3129), RlmK (COG1092), RlmL (COG0116), RlmM (COG2933), RlhA (COG0826), MrnC (COG1939), YhaM (COG3481)
